One subsystem of 293424.4 (emmamglass/bacterialvaginosis_interactions), a genome-scale metabolic model of uncultured Gardnerella sp.: 4 reactions and 2 genes.
The model file names no subsystems; reactions are grouped by the subsystem or pathway that their identifiers have in BiGG, VMH, KEGG or MetaCyc, so a group may be only a fragment of its pathway.
Identifiers like tbh:Tbon_13540 are KEGG genes, often of other species, which seem to stand in for this genome's matching genes.

- H2O + 10-Formyltetrahydrofolate ⇌ Formate + H+ + Tetrahydrofolate in the cytosol. Formyltetrahydrofolate Hydrolase (EC 3.5.1.10), encoded by tbh:Tbon_13540.
- NAD + Glycine + Tetrahydrofolate ⇌ NADH + CO2 + NH3 + 5-10-Methylenetetrahydrofolate in the cytosol. Aminomethyltransferase (EC 1.4.4.2, 1.8.1.4, 2.1.2.10), no gene assigned.
- 2-Phosphoglycolate + H2O → Phosphate + Glycolate in the cytosol. Phosphoglycolate Phosphatase, Glyoxysomal (EC 3.1.3.18), encoded by cgy:CGLY_10085.
- 3-Oxalomalate ⇌ Oxaloacetate + Glyoxalate in the cytosol. 3-Oxalomalate Glyoxylate-Lyase (Oxaloacetate-Forming) (EC 4.1.3.13), no gene assigned.

Subsystem: Glyoxylate and dicarboxylate metabolism